A KEGG organism pathway
Organism: Pectobacterium polaris (Prokaryotes > Bacteria > Enterobacteria > Pectobacterium)
Projected from a reference pathway through KEGG orthologs, so not all of it need apply to this organism.
Only part of this genome's gene assignments is listed here.

[Reaction sequence 1 (genes listed for only part of it)]
Step 1: Pyruvate => (R)-2-Methylmalate. Reaction R07399.
Step 2: (R)-2-Methylmalate <=> 2-Methylmaleate. (R)-2-Methylmalate <=> 2-Methylmaleate + H2O (R03896, EC 4.2.1.35). Catalysed by 3-isopropylmalate/(R)-2-methylmalate dehydratase large subunit: BJK05_13080; 3-isopropylmalate/(R)-2-methylmalate dehydratase small subunit: BJK05_13085.
Step 3: 2-Methylmaleate <=> D-erythro-3-Methylmalate. 2-Methylmaleate + H2O <=> D-erythro-3-Methylmalate (R03898, EC 4.2.1.35). Catalysed by 3-isopropylmalate/(R)-2-methylmalate dehydratase large subunit: BJK05_13080; 3-isopropylmalate/(R)-2-methylmalate dehydratase small subunit: BJK05_13085.
Step 4: D-erythro-3-Methylmalate <=> 2-Oxobutanoate. 2-Oxobutanoate + CO2 + NADH + H+ <=> D-erythro-3-Methylmalate + NAD+ (R00994, EC 1.1.1.85). Catalysed by 3-isopropylmalate dehydrogenase: BJK05_13075.

[Further reactions]
* Pyruvate => (S)-2-Acetolactate. (S)-2-Acetolactate + CO2 <=> 2 Pyruvate (R00226, EC 2.2.1.6). Catalysed by acetolactate synthase I/II/III large subunit: BJK05_13060, BJK05_13165, BJK05_15150, BJK05_19165, BJK05_20140; acetolactate synthase I/III small subunit: BJK05_13055, BJK05_13170; acetolactate synthase II small subunit: BJK05_15145.
* (S)-2-Acetolactate => (R)-Acetoin. (S)-2-Acetolactate <=> (R)-Acetoin + CO2 (R02948, EC 4.1.1.5). Catalysed by acetolactate decarboxylase: BJK05_20135.
* Itaconate <=> Itaconyl-CoA. ATP + Itaconate + CoA <=> ADP + Orthophosphate + Itaconyl-CoA (R02404, EC 6.2.1.5). Catalysed by succinyl-CoA synthetase alpha subunit: BJK05_01405; succinyl-CoA synthetase beta subunit: BJK05_01400.

The pathway described above: C5-Branched dibasic acid metabolism - Pectobacterium polaris
KEGG pathway ppoa00660
Class: Metabolism > Carbohydrate metabolism
